A KEGG organism pathway
Organism: Methanosarcina horonobensis (Prokaryotes > Archaea > Methanobacteriota > Methanosarcina)
Genes are placed on KEGG's reference pathway by orthology. The organism may not use every step.

Reactions
- L-Tyrosine => L-Tyrosyl-tRNA(Tyr). ATP + L-Tyrosine + tRNA(Tyr) <=> AMP + Diphosphate + L-Tyrosyl-tRNA(Tyr) (R02918, EC 6.1.1.1). Catalysed by tyrosyl-tRNA synthetase: MSHOH_3398.
- L-Alanine => L-Alanyl-tRNA. ATP + L-Alanine + tRNA(Ala) <=> AMP + Diphosphate + L-Alanyl-tRNA (R03038, EC 6.1.1.7). Catalysed by alanyl-tRNA synthetase: MSHOH_3924.
- L-Arginine => L-Arginyl-tRNA(Arg). ATP + L-Arginine + tRNA(Arg) <=> AMP + Diphosphate + L-Arginyl-tRNA(Arg) (R03646, EC 6.1.1.19). Catalysed by arginyl-tRNA synthetase: MSHOH_4062.
- L-Aspartate => L-Aspartyl-tRNA(Asn). ATP + L-Aspartate + tRNA(Asn) <=> AMP + Diphosphate + L-Aspartyl-tRNA(Asn) (R03647, EC 6.1.1.23). Catalysed by nondiscriminating aspartyl-tRNA synthetase: MSHOH_2066.
- L-Asparaginyl-tRNA(Asn) => L-Aspartyl-tRNA(Asn). L-Asparaginyl-tRNA(Asn) + L-Glutamate + Orthophosphate + ADP <=> L-Aspartyl-tRNA(Asn) + L-Glutamine + ATP + H2O (R04212, EC 6.3.5.6). Catalysed by aspartyl-tRNA(Asn)/glutamyl-tRNA(Gln) amidotransferase subunit A: MSHOH_0100; aspartyl-tRNA(Asn)/glutamyl-tRNA(Gln) amidotransferase subunit B: MSHOH_0099; aspartyl-tRNA(Asn)/glutamyl-tRNA(Gln) amidotransferase subunit C: MSHOH_0101.
- L-Cysteine => L-Cysteinyl-tRNA(Cys). ATP + L-Cysteine + tRNA(Cys) <=> AMP + Diphosphate + L-Cysteinyl-tRNA(Cys) (R03650, EC 6.1.1.16). Catalysed by cysteinyl-tRNA synthetase: MSHOH_3465.
- Glutaminyl-tRNA => L-Glutamyl-tRNA(Gln). Glutaminyl-tRNA + L-Glutamate + Orthophosphate + ADP <=> L-Glutamyl-tRNA(Gln) + L-Glutamine + ATP + H2O (R03905, EC 6.3.5.7). Catalysed by aspartyl-tRNA(Asn)/glutamyl-tRNA(Gln) amidotransferase subunit A: MSHOH_0100; aspartyl-tRNA(Asn)/glutamyl-tRNA(Gln) amidotransferase subunit B: MSHOH_0099; aspartyl-tRNA(Asn)/glutamyl-tRNA(Gln) amidotransferase subunit C: MSHOH_0101; glutamyl-tRNA(Gln) amidotransferase subunit E: MSHOH_1549; glutamyl-tRNA(Gln) amidotransferase subunit D: MSHOH_3035.
- Glycine => Glycyl-tRNA(Gly). ATP + Glycine + tRNA(Gly) <=> AMP + Diphosphate + Glycyl-tRNA(Gly) (R03654, EC 6.1.1.14). Catalysed by glycyl-tRNA synthetase: MSHOH_4024.
- L-Histidine => L-Histidyl-tRNA(His). ATP + L-Histidine + tRNA(His) <=> AMP + Diphosphate + L-Histidyl-tRNA(His) (R03655, EC 6.1.1.21). Catalysed by histidyl-tRNA synthetase: MSHOH_3288.
- L-Isoleucine => L-Isoleucyl-tRNA(Ile). ATP + L-Isoleucine + tRNA(Ile) <=> AMP + Diphosphate + L-Isoleucyl-tRNA(Ile) (R03656, EC 6.1.1.5). Catalysed by isoleucyl-tRNA synthetase: MSHOH_2126.
- L-Leucine => L-Leucyl-tRNA. ATP + L-Leucine + tRNA(Leu) <=> AMP + Diphosphate + L-Leucyl-tRNA (R03657, EC 6.1.1.4). Catalysed by leucyl-tRNA synthetase: MSHOH_1212.
- L-Lysine => L-Lysyl-tRNA. ATP + L-Lysine + tRNA(Lys) <=> AMP + Diphosphate + L-Lysyl-tRNA (R03658, EC 6.1.1.6). Catalysed by lysyl-tRNA synthetase, class I: MSHOH_3683; lysyl-tRNA synthetase, class II: MSHOH_3459.
- L-Methionine => L-Methionyl-tRNA. ATP + L-Methionine + tRNA(Met) <=> AMP + Diphosphate + L-Methionyl-tRNA (R03659, EC 6.1.1.10). Catalysed by methionyl-tRNA synthetase: MSHOH_0527.
- L-Phenylalanine => L-Phenylalanyl-tRNA(Phe). ATP + L-Phenylalanine + tRNA(Phe) <=> AMP + Diphosphate + L-Phenylalanyl-tRNA(Phe) (R03660, EC 6.1.1.20). Catalysed by phenylalanyl-tRNA synthetase alpha chain: MSHOH_3946; phenylalanyl-tRNA synthetase beta chain: MSHOH_1931.
- L-Proline => L-Prolyl-tRNA(Pro). ATP + L-Proline + tRNA(Pro) <=> AMP + Diphosphate + L-Prolyl-tRNA(Pro) (R03661, EC 6.1.1.15). Catalysed by prolyl-tRNA synthetase: MSHOH_0713.
- L-Serine => L-Seryl-tRNA(Ser). ATP + L-Serine + tRNA(Ser) <=> AMP + Diphosphate + L-Seryl-tRNA(Ser) (R03662, EC 6.1.1.11). Catalysed by seryl-tRNA synthetase: MSHOH_0529, MSHOH_1330.
- L-Threonine => L-Threonyl-tRNA(Thr). ATP + L-Threonine + tRNA(Thr) <=> AMP + Diphosphate + L-Threonyl-tRNA(Thr) (R03663, EC 6.1.1.3). Catalysed by threonyl-tRNA synthetase: MSHOH_1700.
- L-Tryptophan => L-Tryptophanyl-tRNA(Trp). ATP + L-Tryptophan + tRNA(Trp) <=> AMP + Diphosphate + L-Tryptophanyl-tRNA(Trp) (R03664, EC 6.1.1.2). Catalysed by tryptophanyl-tRNA synthetase: MSHOH_3945.
- L-Valine => L-Valyl-tRNA(Val). ATP + L-Valine + tRNA(Val) <=> AMP + Diphosphate + L-Valyl-tRNA(Val) (R03665, EC 6.1.1.9). Catalysed by valyl-tRNA synthetase: MSHOH_1166.
- L-Aspartate => L-Aspartyl-tRNA(Asp). tRNA(Asp) + L-Aspartate + ATP <=> L-Aspartyl-tRNA(Asp) + Diphosphate + AMP (R05577, EC 6.1.1.23). Catalysed by nondiscriminating aspartyl-tRNA synthetase: MSHOH_2066.
- L-Glutamate => L-Glutamyl-tRNA(Glu). tRNA(Glu) + L-Glutamate + ATP <=> L-Glutamyl-tRNA(Glu) + Diphosphate + AMP (R05578, EC 6.1.1.17). Catalysed by glutamyl-tRNA synthetase: MSHOH_3642.
- L-Serine => L-Seryl-tRNA(Sec). ATP + L-Serine + tRNA(Sec) <=> AMP + Diphosphate + L-Seryl-tRNA(Sec) (R08218, EC 6.1.1.11). Catalysed by seryl-tRNA synthetase: MSHOH_0529, MSHOH_1330.
- O-Phospho-L-serine => O-Phosphoseryl-tRNA(Cys). O-Phospho-L-serine + tRNA(Cys) + ATP <=> O-Phosphoseryl-tRNA(Cys) + Diphosphate + AMP (R08576, EC 6.1.1.27). Catalysed by O-phosphoseryl-tRNA synthetase: MSHOH_4028.
- O-Phosphoseryl-tRNA(Cys) => L-Cysteinyl-tRNA(Cys). O-Phosphoseryl-tRNA(Cys) + Hydrogen sulfide <=> L-Cysteinyl-tRNA(Cys) + Orthophosphate (R08577, EC 2.5.1.73). Catalysed by Sep-tRNA:Cys-tRNA synthetase: MSHOH_3505.
- L-Pyrrolysine => L-Pyrrolysyl-tRNA(Pyl). ATP + L-Pyrrolysine + tRNA(Pyl) <=> AMP + Diphosphate + L-Pyrrolysyl-tRNA(Pyl) (R08578, EC 6.1.1.26). Catalysed by pyrrolysyl-tRNA synthetase: MSHOH_3965.

Other genes on the map
- MSHOH_4117: tRNA-Ala [K14218]
- MSHOH_4124: tRNA-Ala [K14218]
- MSHOH_4141: tRNA-Ala [K14218]
- MSHOH_4103: tRNA-Arg [K14219]
- MSHOH_4105: tRNA-Arg [K14219]
- MSHOH_4106: tRNA-Arg [K14219]
- MSHOH_4115: tRNA-Arg [K14219]
- MSHOH_4137: tRNA-Arg [K14219]
- MSHOH_4112: tRNA-Asn [K14220]
- MSHOH_4114: tRNA-Asn [K14220]
- MSHOH_4160: tRNA-Asp [K14221]
- MSHOH_4099: tRNA-Cys [K14222]
- MSHOH_4100: tRNA-Cys [K14222]
- MSHOH_4134: tRNA-Cys [K14222]
- MSHOH_4135: tRNA-Cys [K14222]
- MSHOH_4104: tRNA-Gln [K14223]
- MSHOH_4138: tRNA-Gln [K14223]
- MSHOH_4108: tRNA-Glu [K14224]
- MSHOH_4142: tRNA-Glu [K14224]
- MSHOH_4143: tRNA-Glu [K14224]
- MSHOH_4110: tRNA-Gly [K14225]
- MSHOH_4122: tRNA-Gly [K14225]
- MSHOH_4128: tRNA-Gly [K14225]
- MSHOH_4131: tRNA-Gly [K14225]
- MSHOH_4151: tRNA-Gly [K14225]
- MSHOH_4121: tRNA-His [K14226]
- MSHOH_4118: tRNA-Ile [K14227]
- MSHOH_4119: tRNA-Ile [K14227]
- MSHOH_4109: tRNA-Leu [K14228]
- MSHOH_4127: tRNA-Leu [K14228]
- MSHOH_4136: tRNA-Leu [K14228]
- MSHOH_4139: tRNA-Leu [K14228]
- MSHOH_4144: pseudogene [K14228]
- MSHOH_4145: tRNA-Leu [K14228]
- MSHOH_4116: tRNA-Lys [K14229]
- MSHOH_4161: tRNA-Lys [K14229]
- MSHOH_4101: tRNA-Met [K14230]
- MSHOH_4102: tRNA-Met [K14230]
- MSHOH_4113: tRNA-Met [K14230]
- MSHOH_4150: tRNA-Met [K14230]
- MSHOH_4129: tRNA-Phe [K14231]
- MSHOH_4132: tRNA-Phe [K14231]
- MSHOH_4152: pseudogene [K14232]
- MSHOH_4155: tRNA-Pro [K14232]
- MSHOH_4156: tRNA-Pro [K14232]
- MSHOH_4107: tRNA-Ser [K14233]
- MSHOH_4140: tRNA-Ser [K14233]
- MSHOH_4146: tRNA-Ser [K14233]
- MSHOH_4153: tRNA-Ser [K14233]
- MSHOH_4111: tRNA-Thr [K14234]
- MSHOH_4154: tRNA-Thr [K14234]
- MSHOH_4158: tRNA-Thr [K14234]
- MSHOH_4159: tRNA-Tyr [K14236]
- MSHOH_4120: tRNA-Val [K14237]
- MSHOH_4130: tRNA-Val [K14237]
- MSHOH_4133: tRNA-Val [K14237]
- MSHOH_4157: tRNA-Val [K14237]

Name of this pathway: Aminoacyl-tRNA biosynthesis - Methanosarcina horonobensis
KEGG pathway mhor00970
Class: Genetic Information Processing > Translation
